Organism: Paracoccus alkanivorans. Proteins placed by automatic annotation (unreviewed entries).

Member: phosphogluconate dehydratase (EC 4.2.1.12). Genes: edd (C9E81_06355, A0A3M0MEX4)
  6-phospho-D-gluconate = 2-dehydro-3-deoxy-6-phospho-D-gluconate + H2O [RHEA:17277]

Pathway: Entner-Doudoroff pathway (carbohydrate metabolism) in Paracoccus alkanivorans.
